A KEGG organism pathway
Organism: Saccharolobus sp. A20 (Prokaryotes > Archaea > Thermoproteota > Saccharolobus)
Derived from the reference map by orthology, which does not show that the pathway is active here.

Reaction sequence 1 (genes listed for only part of it):
(1) Uroporphyrinogen III => Precorrin 2. 2 S-Adenosyl-L-methionine + Uroporphyrinogen III <=> 2 S-Adenosyl-L-homocysteine + Precorrin 2 (R03194, EC 2.1.1.107). Catalysed by uroporphyrin-III C-methyltransferase: BFU36_07990, BFU36_10845.
(2) Precorrin 2 => Sirohydrochlorin. Precorrin 2 + NAD+ <=> Sirohydrochlorin + NADH + H+ (R03947, EC 1.3.1.76). Catalysed by precorrin-2 dehydrogenase: BFU36_05050.
(3) Sirohydrochlorin => Cobalt-sirohydrochlorin. Sirohydrochlorin + Cobalt ion <=> Cobalt-sirohydrochlorin + 2 H+ (R05807, EC 4.99.1.3). Catalysed by sirohydrochlorin cobaltochelatase: BFU36_03760.
(4) Cobalt-sirohydrochlorin => Cobalt-factor III. Cobalt-sirohydrochlorin + S-Adenosyl-L-methionine <=> Cobalt-factor III + S-Adenosyl-L-homocysteine (R05808, EC 2.1.1.151). Catalysed by precorrin-2/cobalt-factor-2 C20-methyltransferase: BFU36_08870.
(5) Cobalt-factor III => Cobalt-precorrin 4. S-Adenosyl-L-methionine + Cobalt-factor III + Reduced acceptor <=> S-Adenosyl-L-homocysteine + Cobalt-precorrin 4 + Acceptor (R11580, EC 2.1.1.272). Catalysed by precorrin-3B C17-methyltransferase / cobalt-factor III methyltransferase: BFU36_08855.
(6) Cobalt-precorrin 4 => Cobalt-precorrin 5A. Cobalt-precorrin 4 + S-Adenosyl-L-methionine <=> Cobalt-precorrin 5A + S-Adenosyl-L-homocysteine (R05810, EC 2.1.1.271). Catalysed by precorrin-4/cobalt-precorrin-4 C11-methyltransferase: BFU36_08875.
(7) Cobalt-precorrin 5A => Cobalt-precorrin 5B. Cobalt-precorrin 5A + H2O <=> Cobalt-precorrin 5B + Acetaldehyde (R07772, EC 3.7.1.12). Catalysed by cobalt-precorrin 5A hydrolase: BFU36_08880.
(8) Cobalt-precorrin 5B => Cobalt-precorrin 6. Cobalt-precorrin 5B + S-Adenosyl-L-methionine <=> Cobalt-precorrin 6 + S-Adenosyl-L-homocysteine (R07773, EC 2.1.1.195). Catalysed by cobalt-precorrin-5B (C1)-methyltransferase: BFU36_08860.
(9) Cobalt-precorrin 6 => Cobalt-dihydro-precorrin 6. Reaction R05812. No gene is listed for this step.
(10) Cobalt-dihydro-precorrin 6 => Cobalt-precorrin 7. Cobalt-dihydro-precorrin 6 + S-Adenosyl-L-methionine <=> Cobalt-precorrin 7 + S-Adenosyl-L-homocysteine + CO2 (R07774, EC 2.1.1.196). Catalysed by cobalt-precorrin-6B (C15)-methyltransferase: BFU36_08865.
(11) Cobalt-precorrin 7 => Cobalt-precorrin 8. Cobalt-precorrin 7 + S-Adenosyl-L-methionine <=> Cobalt-precorrin 8 + S-Adenosyl-L-homocysteine (R07775, EC 2.1.1.289). Catalysed by cobalt-precorrin-7 (C5)-methyltransferase: BFU36_08885.
(12) Cobalt-precorrin 8 <=> Cobyrinate (R05814, EC 5.4.99.60). Catalysed by precorrin-8X/cobalt-precorrin-8 methylmutase: BFU36_08850.
(13) Cobyrinate => Cob(II)yrinate a,c diamide. Cobyrinate + 2 L-Glutamine + 2 ATP + 2 H2O <=> Cob(II)yrinate a,c diamide + 2 L-Glutamate + 2 ADP + 2 Orthophosphate (R05815, EC 6.3.5.11). Catalysed by cobyrinic acid a,c-diamide synthase: BFU36_03785.

Reaction sequence 2 (genes listed for only part of it):
(1) L-Glutamyl-tRNA(Glu) => (S)-4-Amino-5-oxopentanoate. L-Glutamyl-tRNA(Glu) + NADPH + H+ <=> (S)-4-Amino-5-oxopentanoate + tRNA(Glu) + NADP+ (R04109, EC 1.2.1.70). Catalysed by glutamyl-tRNA reductase: BFU36_05055.
(2) (S)-4-Amino-5-oxopentanoate => 5-Aminolevulinate. 5-Aminolevulinate <=> (S)-4-Amino-5-oxopentanoate (R02272, EC 5.4.3.8). Catalysed by glutamate-1-semialdehyde 2,1-aminomutase: BFU36_05065, BFU36_08635, BFU36_08675.
(3) 5-Aminolevulinate => Porphobilinogen. 2 5-Aminolevulinate <=> Porphobilinogen + 2 H2O (R00036, EC 4.2.1.24). Catalysed by porphobilinogen synthase: BFU36_05060.
(4) Porphobilinogen => Hydroxymethylbilane. 4 Porphobilinogen + H2O <=> Hydroxymethylbilane + 4 Ammonia (R00084, EC 2.5.1.61). Catalysed by hydroxymethylbilane synthase: BFU36_05070.
(5) Hydroxymethylbilane => Uroporphyrinogen III. Hydroxymethylbilane <=> Uroporphyrinogen III + H2O (R03165, EC 4.2.1.75). Catalysed by uroporphyrinogen-III synthase: BFU36_05075.
(6) Uroporphyrinogen III => Precorrin 2. Reaction R03194 (BFU36_07990, BFU36_10845), as in step 1 of reaction sequence 1.
(7) Precorrin 2 => Sirohydrochlorin. Reaction R03947 (BFU36_05050), as in step 2 of reaction sequence 1.
(8) Sirohydrochlorin => Siroheme. Reaction R02864. No gene is listed for this step.

Reaction sequence 3 (genes listed for only part of it):
(1) Cob(II)yrinate a,c diamide => Adenosyl cobyrinate a,c diamide. 2 ATP + 2 Cob(II)yrinate a,c diamide + [Reduced NADPH---hemoprotein reductase] <=> 2 Triphosphate + 2 Adenosyl cobyrinate a,c diamide + [Oxidized NADPH---hemoprotein reductase] (R12184, EC 2.5.1.17). Catalysed by cob(I)alamin adenosyltransferase: BFU36_03075, BFU36_03955.
(2) Adenosyl cobyrinate a,c diamide => Adenosyl cobyrinate hexaamide. Adenosyl cobyrinate a,c diamide + 4 L-Glutamine + 4 ATP + 4 H2O <=> Adenosyl cobyrinate hexaamide + 4 L-Glutamate + 4 Orthophosphate + 4 ADP (R05225, EC 6.3.5.10). Catalysed by adenosylcobyric acid synthase: BFU36_05930.
(3) Adenosyl cobyrinate hexaamide => Adenosyl cobinamide. ATP + Adenosyl cobyrinate hexaamide + (R)-1-Aminopropan-2-ol <=> ADP + Orthophosphate + Adenosyl cobinamide (R07302, EC 6.3.1.10). Catalysed by adenosylcobinamide-phosphate synthase: BFU36_05920.
(4) Adenosyl cobinamide => Adenosyl cobinamide phosphate. Reaction R05221 or R06558. No gene is listed for this step.
  Alternative to steps 3-4: Adenosyl cobyrinate hexaamide => Adenosyl cobinamide phosphate. Adenosyl cobyrinate hexaamide + D-1-Aminopropan-2-ol O-phosphate + ATP <=> Adenosyl cobinamide phosphate + ADP + Orthophosphate (R06529, EC 6.3.1.10). Catalysed by adenosylcobinamide-phosphate synthase: BFU36_05920.
(5) Adenosyl cobinamide phosphate => Adenosine-GDP-cobinamide. Adenosyl cobinamide phosphate + GTP <=> Adenosine-GDP-cobinamide + Diphosphate (R05222, EC 2.7.7.62). Catalysed by adenosylcobinamide-phosphate guanylyltransferase: BFU36_05650.
(6) New starting compound: Dimethylbenzimidazole => N1-(5-Phospho-alpha-D-ribosyl)-5,6-dimethylbenzimidazole. Reaction R04148. No gene is listed for this step.
(7) N1-(5-Phospho-alpha-D-ribosyl)-5,6-dimethylbenzimidazole => alpha-Ribazole. Reaction R04594. No gene is listed for this step.
(8) Adenosine-GDP-cobinamide + alpha-Ribazole => Cobamide coenzyme. Cobamide coenzyme + GMP <=> Adenosine-GDP-cobinamide + alpha-Ribazole (R05223, EC 2.7.8.26). Catalysed by adenosylcobinamide-GDP ribazoletransferase: BFU36_05925.

Reaction sequence 4 (genes listed for only part of it):
(1) Uroporphyrinogen III => Precorrin 2. Reaction R03194 (BFU36_07990, BFU36_10845), as in step 1 of reaction sequence 1.
(2) Precorrin 2 => Precorrin 3A. S-Adenosyl-L-methionine + Precorrin 2 <=> S-Adenosyl-L-homocysteine + Precorrin 3A + H+ (R03948, EC 2.1.1.130). Catalysed by precorrin-2/cobalt-factor-2 C20-methyltransferase: BFU36_08870.
(3) Precorrin 3A => Precorrin 3B. Reaction R05217. No gene is listed for this step.
(4) Precorrin 3B => Precorrin 4. S-Adenosyl-L-methionine + Precorrin 3B <=> S-Adenosyl-L-homocysteine + Precorrin 4 (R05180, EC 2.1.1.131). Catalysed by precorrin-3B C17-methyltransferase / cobalt-factor III methyltransferase: BFU36_08855.
(5) Precorrin 4 => Precorrin 5. S-Adenosyl-L-methionine + Precorrin 4 <=> S-Adenosyl-L-homocysteine + Precorrin 5 (R05181, EC 2.1.1.133). Catalysed by precorrin-4/cobalt-precorrin-4 C11-methyltransferase: BFU36_08875.
(6) Precorrin 5 => Precorrin 6X. Reaction R05219. No gene is listed for this step.
(7) Precorrin 6X => Precorrin 6Y. Reaction R05150. No gene is listed for this step.
(8) Precorrin 6Y => Precorrin 8X. Reaction R05149. No gene is listed for this step.
(9) Precorrin 8X <=> Hydrogenobyrinate (R05177, EC 5.4.99.61). Catalysed by precorrin-8X/cobalt-precorrin-8 methylmutase: BFU36_08850.
(10) Hydrogenobyrinate => Hydrogenobyrinate a,c diamide. Hydrogenobyrinate + 2 L-Glutamine + 2 ATP + 2 H2O <=> Hydrogenobyrinate a,c diamide + 2 Orthophosphate + 2 L-Glutamate + 2 ADP (R05224, EC 6.3.5.9). Catalysed by cobyrinic acid a,c-diamide synthase: BFU36_03785.
(11) Hydrogenobyrinate a,c diamide => Cob(II)yrinate a,c diamide. Reaction R05227. No gene is listed for this step.

Further reactions:
  L-Glutamate => L-Glutamyl-tRNA(Glu). tRNA(Glu) + L-Glutamate + ATP <=> L-Glutamyl-tRNA(Glu) + Diphosphate + AMP (R05578, EC 6.1.1.17). Catalysed by glutamyl-tRNA synthetase: BFU36_05395.
  Fe-coproporphyrin III => Heme. Fe-coproporphyrin III + 2 S-Adenosyl-L-methionine <=> Heme + 2 CO2 + 2 5'-Deoxyadenosine + 2 L-Methionine (R12002, EC 1.3.98.6). Catalysed by AdoMet-dependent heme synthase: BFU36_00145.
  Cob(I)yrinate a,c diamide => Adenosyl cobyrinate a,c diamide. Cob(I)yrinate a,c diamide + ATP <=> Adenosyl cobyrinate a,c diamide + Triphosphate (R05220, EC 2.5.1.17). Catalysed by cob(I)alamin adenosyltransferase: BFU36_03075, BFU36_03955.
  Heme => Heme O. Heme + H2O + trans,trans-Farnesyl diphosphate <=> Heme O + Diphosphate (R07411, EC 2.5.1.141). Catalysed by heme o synthase: BFU36_02765.
  Cob(I)alamin => Cobamide coenzyme. ATP + Cob(I)alamin <=> Triphosphate + Cobamide coenzyme (R01492, EC 2.5.1.17). Catalysed by cob(I)alamin adenosyltransferase: BFU36_03075, BFU36_03955.
  Cobinamide => Adenosyl cobinamide. ATP + Cobinamide <=> Triphosphate + Adenosyl cobinamide (R07268, EC 2.5.1.17). Catalysed by cob(I)alamin adenosyltransferase: BFU36_03075, BFU36_03955.

This pathway is Porphyrin metabolism - Saccharolobus sp. A20.
KEGG pathway sula00860
Class: Metabolism > Metabolism of cofactors and vitamins

Porphyrins are a group of chemical compounds with the backbone ring structure consisting of four linked pyrrole units. Metal complexes of porphyrins, as well as those of corrinoids with the one-carbon shorter ring structure, play important biological roles. They include iron-containing heme, magnesium-containing chlorophyll, nickel-containing coenzyme F430 and cobalt-containing cobamide (such as vitamin B12 coenzyme) as shown in this map.
